DNA replication in Piloderma croceum F 1598

Class: Genetic information processing. Proteins placed by automatic annotation (unreviewed entries).

Member: ribonucleoside-diphosphate reductase (EC 1.17.4.1). Genes: PILCRDRAFT_821861 (A0A0C3FP66)
  a 2'-deoxyribonucleoside 5'-diphosphate + [thioredoxin]-disulfide + H2O = a ribonucleoside 5'-diphosphate + [thioredoxin]-dithiol [RHEA:23252]
